# Predicted complex AFAP1-CFL1-DSTN
Organism: Homo sapiens
Complex Portal accession: CPX-12497

Components:
1. CFL1 (Cofilin-1, UniProt P23528)
2. DSTN (Destrin, UniProt P60981)
3. AFAP1 (Actin filament-associated protein 1, UniProt Q8N556)

hu.MAP: huMAP3_03694.1
Evidence: machine learning method evidence used in automatic assertion (ECO:0008004)